Vash1
Organism: Rattus norvegicus (translated from human by orthology)
Modification: phosphorylation
Evidence: text mining, prediction, high-throughput screens or automatic expansion of pathway diagrams; not curated as such by hand; the effect may be indirect

Proteins and sites reported downstream:
Nos3: Ser1176 [REACH; PMID 33441910]